A KEGG organism pathway
Organism: Agrococcus phoenicis (Prokaryotes > Bacteria > Actinomycetota > Agrococcus)
Projected from a reference pathway through KEGG orthologs, so not all of it need apply to this organism.
Only part of this genome's gene assignments is listed here.

Reactions
D-Glucose 1-phosphate <=> alpha-D-Glucose 6-phosphate (R00959, EC 5.4.2.2). Catalysed by phosphoglucomutase: pgm (AA0Z99_00050).

The pathway described above: Galactose metabolism - Agrococcus phoenicis
KEGG pathway aphn00052
Class: Metabolism > Carbohydrate metabolism
